Organism: Sagittula P11, genome GCF_002814095.1 (Alphaproteobacteria); 11 of 18 orthologous groups of one pathway present.

- GlpA, Glycerol-3-phosphate dehydrogenase (COG0578; EC 1.1.5.3): CDO87_RS15010 (WP_100929524.1, 532 aa), CDO87_RS22060 (WP_254698481.1, 572 aa)
  a quinone + sn-glycerol 3-phosphate = dihydroxyacetone phosphate + a quinol
- GpsA, Glycerol-3-phosphate dehydrogenase (COG0240; EC 1.1.1.94): CDO87_RS10710 (WP_100928769.1, 320 aa), CDO87_RS15260 (WP_100929571.1, 355 aa)
  (1) sn-glycerol 3-phosphate + NAD(+) = dihydroxyacetone phosphate + NADH + H(+). (2) sn-glycerol 3-phosphate + NADP(+) = dihydroxyacetone phosphate + NADPH + H(+)
- HMG1, Hydroxymethylglutaryl-CoA reductase (COG1257; EC 1.1.1.34): CDO87_RS26470 (WP_100931629.1, 423 aa)
  (R)-mevalonate + 2 NADP(+) + CoA = (3S)-3-hydroxy-3-methylglutaryl-CoA + 2 NADPH + 2 H(+)
- LldD, Isopentenyl-diphosphate delta-isomerase (COG1304; EC 5.3.3.2): CDO87_RS01815 (WP_254698283.1, 379 aa), CDO87_RS02925 (WP_100927371.1, 387 aa), CDO87_RS03265 (WP_254698313.1, 380 aa), CDO87_RS26385 (WP_100931613.1, 372 aa)
  isopentenyl diphosphate = dimethylallyl diphosphate
- Dxr, 1-deoxy-D-xylulose 5-phosphate reductoisomerase (COG0743; EC 1.1.1.267): CDO87_RS19880 (WP_100930389.1, 389 aa)
  2-C-methyl-D-erythritol 4-phosphate + NADP(+) = 1-deoxy-D-xylulose 5-phosphate + NADPH + H(+)
- IspA, Geranylgeranyl pyrophosphate synthase (COG0142; EC 2.5.1.10): CDO87_RS04615 (WP_100927684.1, 302 aa), CDO87_RS13060 (WP_100929181.1, 331 aa)
  isopentenyl diphosphate + (2E)-geranyl diphosphate = (2E,6E)-farnesyl diphosphate + diphosphate
- IspD, 2-C-methyl-D-erythritol 4-phosphate cytidylyltransferase (COG1211; EC 2.7.7.60): CDO87_RS21855 (WP_100930739.1, 376 aa)
  2-C-methyl-D-erythritol 4-phosphate + CTP + H(+) = 4-CDP-2-C-methyl-D-erythritol + diphosphate
- IspE, 4-diphosphocytidyl-2-C-methyl-D-erythritol 2-phosphate synthase (COG1947; EC 2.7.1.148): CDO87_RS13015 (WP_100929173.1, 275 aa)
  4-CDP-2-C-methyl-D-erythritol + ATP = 4-CDP-2-C-methyl-D-erythritol 2-phosphate + ADP + H(+)
- IspF, 2-C-methyl-D-erythritol 2,4-cyclodiphosphate synthase (COG0245; EC 4.6.1.12): CDO87_RS21855 (WP_100930739.1, 376 aa)
  4-CDP-2-C-methyl-D-erythritol 2-phosphate = 2-C-methyl-D-erythritol 2,4-cyclic diphosphate + CMP
- IspG, 4-hydroxy-3-methylbut-2-enyl diphosphate synthase IspG/GcpE (COG0821; EC 1.17.7.1;EC 1.17.7.3): CDO87_RS20470 (WP_100930494.1, 376 aa)
  (2E)-4-hydroxy-3-methylbut-2-enyl diphosphate + 2 oxidized [2Fe-2S]-[ferredoxin] + H2O = 2-C-methyl-D-erythritol 2,4-cyclic diphosphate + 2 reduced [2Fe-2S]-[ferredoxin] + H(+); (2E)-4-hydroxy-3-methylbut-2-enyl diphosphate + oxidized [flavodoxin] + H2O + 2 H(+) = 2-C-methyl-D-erythritol 2,4-cyclic diphosphate + reduced [flavodoxin]
- IspH, 4-Hydroxy-3-methylbut-2-enyl diphosphate reductase IspH (COG0761; EC 1.17.7.4): CDO87_RS06395 (WP_100928006.1, 316 aa)
  (1) isopentenyl diphosphate + 2 oxidized [2Fe-2S]-[ferredoxin] + H2O = (2E)-4-hydroxy-3-methylbut-2-enyl diphosphate + 2 reduced [2Fe-2S]-[ferredoxin] + 2 H(+). (2) dimethylallyl diphosphate + 2 oxidized [2Fe-2S]-[ferredoxin] + H2O = (2E)-4-hydroxy-3-methylbut-2-enyl diphosphate + 2 reduced [2Fe-2S]-[ferredoxin] + 2 H(+)
Not found in this genome: DAK1 (COG2376), GldA (COG0371), PksG (COG3425), ERG12 (COG1577), ERG8 (COG3890), MVD1 (COG3407), Idi (COG1443)

Pathway or system: Isoprenoid biosynthesis.
